Organism: Rugamonas rivuli. Proteins placed by automatic annotation (unreviewed entries).

Sub-pathway: S-adenosyl-L-methionine from L-methionine
Step 1 of 1: methionine adenosyltransferase (EC 2.5.1.6). Genes: metK (GEV01_22830, A0A843SQ23)
  L-methionine + ATP + H2O = S-adenosyl-L-methionine + phosphate + diphosphate [RHEA:21080]

Pathway: S-adenosyl-L-methionine biosynthesis (amino-acid biosynthesis) in Rugamonas rivuli.
